One subsystem of EMBL GEMs Gordonia aichiensis NBRC 108223, a genome-scale metabolic model of Gordonia aichiensis NBRC 108223: 8 reactions and 2 genes.
The model file names no subsystems; reactions are grouped by the subsystem or pathway that their identifiers have in BiGG, VMH, KEGG or MetaCyc, so a group may be only a fragment of its pathway.

- O2 + Ethanesulfonate + Flavin mononucleotide reduced => Acetaldehyde + FMN + H+ + H2O + Sulfite in the cytosol. FMN dependent monooxygenase  ethanesulfonate, encoded by WP_005168905.1.
- 4 H+ + 3 NADPH + Sulfite => 3 H2O + Hydrogen sulfide + 3 NADP+ in the cytosol. Sulfite reductase  NADPH2 (EC 1.8.1.2), encoded by WP_005179454.1.
- Methanesulfonate + O2 + Flavin mononucleotide reduced => Formaldehyde + FMN + H+ + H2O + Sulfite in the cytosol. FmnRD dependent monooxygenase  methanesulfonate, encoded by WP_005168905.1.
- O2 + Butanesulfonate + Flavin mononucleotide reduced => Butanal + FMN + H+ + H2O + Sulfite in the cytosol. FMN dependent monooxygenase  butanesulfonate, encoded by WP_005168905.1.
- O2 + Flavin mononucleotide reduced + Hexanesulfonate => FMN + H+ + H2O + Sulfite + Hexanal in the cytosol. FMN dependent monooxygenase  hexanesulfonate, encoded by WP_005168905.1.
- O2 + Taurine + Flavin mononucleotide reduced => FMN + H+ + H2O + Sulfite + Aminoacetaldehyde in the cytosol. FMN dependent monooxygenase  taurine, encoded by WP_005168905.1.
- O2 + Flavin mononucleotide reduced + Sulfoacetate => FMN + Glyoxylate + H+ + H2O + Sulfite in the cytosol. FMN dependent monooxygenase  sulfoacetate, encoded by WP_005168905.1.
- O2 + Flavin mononucleotide reduced + Isethionate => FMN + Glycolaldehyde + H+ + H2O + Sulfite in the cytosol. FMN dependent monooxygenase  isethionate, encoded by WP_005168905.1.

Subsystem: Phosphate and sulfur